A KEGG organism pathway
Organism: Natronorubrum daqingense (Prokaryotes > Archaea > Methanobacteriota > Natronorubrum)
Genes are placed on KEGG's reference pathway by orthology. The organism may not use every step.

Genes:
  BB347_06650: preprotein translocase subunit SecY [K03076]
  BB347_00780: preprotein translocase subunit SecD [K03072]
  BB347_00785: preprotein translocase subunit SecF [K03074]
  BB347_12710: signal recognition particle protein [K03106; EC 3.6.5.4]
  ffs (BB347_03270): signal recognition particle sRNA [K01983]
  BB347_12805: signal recognition particle-docking protein FtsY [K03110]
  BB347_08575: protein translocase SEC61 complex subunit gamma [K07342]
  BB347_04960: signal recognition particle protein Srp19 [K03105]
  BB347_08500: arsenic-transporting ATPase [K01551; EC 7.3.2.7, 7.3.-.-]
  BB347_09940: ATPase [K01551; EC 7.3.2.7, 7.3.-.-]
  BB347_01780: Sec-independent protein translocase TatA [K03116]
  BB347_15125: translocase [K03118]
  BB347_15130: translocase [K03118]
  BB347_14010: S26 family signal peptidase [K13280; EC 3.4.21.89]
  BB347_15660: S26 family signal peptidase [K13280; EC 3.4.21.89]

The pathway described above: Protein export - Natronorubrum daqingense
KEGG pathway hda03060
Class: Genetic Information Processing > Folding, sorting and degradation
